Pathway: Arginine and proline metabolism - Mannheimia bovis
KEGG pathway mbos00330
Organism: Mannheimia bovis (Prokaryotes > Bacteria > other Gammaproteobacteria > Mannheimia)
Derived from the reference map by orthology, which does not show that the pathway is active here.
Class: Metabolism > Amino acid metabolism

[Proline biosynthesis, glutamate => proline (module M00015, complete in this genome)]
Step 1: L-Glutamate => L-Glutamyl 5-phosphate. ATP + L-Glutamate <=> ADP + L-Glutamyl 5-phosphate (R00239, EC 2.7.2.11). Catalysed by glutamate 5-kinase: proB (ICJ55_08900).
Step 2: L-Glutamyl 5-phosphate => L-Glutamate 5-semialdehyde. L-Glutamate 5-semialdehyde + Orthophosphate + NADP+ <=> L-Glutamyl 5-phosphate + NADPH + H+ (R03313, EC 1.2.1.41). Catalysed by glutamate-5-semialdehyde dehydrogenase: proA (ICJ55_03385).
Step 3: L-Glutamate 5-semialdehyde <=> (S)-1-Pyrroline-5-carboxylate. L-Glutamate 5-semialdehyde <=> (S)-1-Pyrroline-5-carboxylate + H2O (R03314). Non-enzymatic.
Step 4: (S)-1-Pyrroline-5-carboxylate <=> L-Proline. L-Proline + NADP+ <=> (S)-1-Pyrroline-5-carboxylate + NADPH + H+ (R01251, EC 1.5.1.2). Catalysed by pyrroline-5-carboxylate reductase: ICJ55_00180.

[Further reactions]
  (S)-1-Pyrroline-5-carboxylate <=> L-Proline. L-Proline + NAD+ <=> (S)-1-Pyrroline-5-carboxylate + NADH + H+ (R01248, EC 1.5.1.2). Catalysed by pyrroline-5-carboxylate reductase: ICJ55_00180.
  L-1-Pyrroline-3-hydroxy-5-carboxylate => Hydroxyproline. Hydroxyproline + NAD+ <=> L-1-Pyrroline-3-hydroxy-5-carboxylate + NADH + H+ (R03291, EC 1.5.1.2). Catalysed by pyrroline-5-carboxylate reductase: ICJ55_00180.
  L-1-Pyrroline-3-hydroxy-5-carboxylate => Hydroxyproline. Hydroxyproline + NADP+ <=> L-1-Pyrroline-3-hydroxy-5-carboxylate + NADPH + H+ (R03293, EC 1.5.1.2). Catalysed by pyrroline-5-carboxylate reductase: ICJ55_00180.
  L-erythro-4-Hydroxyglutamate => (4R)-4-Hydroxy-2-oxoglutarate. L-erythro-4-Hydroxyglutamate + 2-Oxoglutarate <=> (4R)-4-Hydroxy-2-oxoglutarate + L-Glutamate (R05052, EC 2.6.1.1). Catalysed by aspartate aminotransferase: ICJ55_07765.

[Modules complete in this genome]
  Proline biosynthesis, glutamate => proline (M00015)
